Pathway: Propanoate metabolism - Leuconostoc sp. C2
KEGG pathway lec00640
Organism: Leuconostoc sp. C2 (Prokaryotes > Bacteria > Bacilli > Leuconostoc)
Derived from the reference map by orthology, which does not show that the pathway is active here.
Class: Metabolism > Carbohydrate metabolism

[Reactions]
- Propanoyl phosphate <=> Propanoyl-CoA. Propanoyl-CoA + Orthophosphate <=> Propanoyl phosphate + CoA (R00921, EC 2.3.1.8). Catalysed by phosphate acetyltransferase: LGMK_00795.
- Enzyme N6-(dihydrolipoyl)lysine => Enzyme N6-(lipoyl)lysine. Enzyme N6-(dihydrolipoyl)lysine + NAD+ <=> Enzyme N6-(lipoyl)lysine + NADH + H+ (R07618, EC 1.8.1.4). Catalysed by dihydrolipoyl dehydrogenase: LGMK_00040.
- Propanoate <=> Propanoyl phosphate. ATP + Propanoate <=> ADP + Propanoyl phosphate (R01353, EC 2.7.2.1). Catalysed by acetate kinase: LGMK_02485, LGMK_07395.
- Acetyl-CoA => Malonyl-CoA. ATP + Acetyl-CoA + HCO3- <=> ADP + Orthophosphate + Malonyl-CoA (R00742, EC 6.4.1.2). Catalysed by acetyl-CoA carboxylase, biotin carboxylase subunit: LGMK_07125; acetyl-CoA carboxylase carboxyl transferase subunit alpha: LGMK_07115; acetyl-CoA carboxylase carboxyl transferase subunit beta: LGMK_07120; acetyl-CoA carboxylase biotin carboxyl carrier protein: LGMK_07135.
- 2-Hydroxybutanoic acid <=> 2-Oxobutanoate. 2-Hydroxybutanoic acid + NAD+ <=> 2-Oxobutanoate + NADH + H+ (R01000, EC 1.1.1.27). Catalysed by L-lactate dehydrogenase: LGMK_06000.
